Organism: Setaria italica
Source: MapMan bin assignment (PLAZA 5.0)

Genes assigned to this bin (10):
Seita.1G225000, Seita.1G253100, Seita.2G284200, Seita.3G073100, Seita.3G097900, Seita.4G072000, Seita.4G277900, Seita.5G143400, Seita.7G149800, Seita.7G183800

MapMan bin: RNA biosynthesis > transcriptional regulation > C2C2 transcription factor superfamily > transcription factor (BBX-DBB)
Identifier: 15.5.1.1
Parent bin: RNA biosynthesis > transcriptional regulation > C2C2 transcription factor superfamily
